Glutathione metabolism in Trichophyton equinum CBS 127.97

Class: Sulfur metabolism. Proteins placed by automatic annotation (unreviewed entries).

Member: glutathione gamma-glutamate hydrolase (EC 3.4.19.13); gamma-glutamyltransferase (EC 2.3.2.2). Genes: TEQG_00543 (F2PHT0)
  glutathione + H2O = L-cysteinylglycine + L-glutamate [RHEA:28807]
  an N-terminal (5-L-glutamyl)-[peptide] + an alpha-amino acid = 5-L-glutamyl amino acid + an N-terminal L-alpha-aminoacyl-[peptide] [RHEA:23904]
  an S-substituted glutathione + H2O = an S-substituted L-cysteinylglycine + L-glutamate [RHEA:59468]
Member: glutathione gamma-glutamate hydrolase (EC 3.4.19.13); gamma-glutamyltransferase (EC 2.3.2.2). Genes: TEQG_03168 (F2PQG8)
  glutathione + H2O = L-cysteinylglycine + L-glutamate [RHEA:28807]
  an S-substituted glutathione + H2O = an S-substituted L-cysteinylglycine + L-glutamate [RHEA:59468]
  an N-terminal (5-L-glutamyl)-[peptide] + an alpha-amino acid = 5-L-glutamyl amino acid + an N-terminal L-alpha-aminoacyl-[peptide] [RHEA:23904]
